Pathway: D-Amino acid metabolism - Actinotignum schaalii
KEGG pathway asg00470
Organism: Actinotignum schaalii (Prokaryotes > Bacteria > Actinomycetota > Actinotignum)
Projected from a reference pathway through KEGG orthologs, so not all of it need apply to this organism.
Class: Metabolism > Metabolism of other amino acids

## Reactions
L-Alanine <=> D-Alanine (R00401, EC 5.1.1.1). Catalysed by alanine racemase: FB03_03750.
D-Alanine => D-Alanyl-D-alanine. ATP + 2 D-Alanine <=> ADP + Orthophosphate + D-Alanyl-D-alanine (R01150, EC 6.3.2.4). Catalysed by D-alanine-D-alanine ligase: FB03_06555, FB03_02900.
D-Glutamate => UDP-N-acetylmuramoyl-L-alanyl-D-glutamate. ATP + UDP-N-acetylmuramoyl-L-alanine + D-Glutamate <=> ADP + Orthophosphate + UDP-N-acetylmuramoyl-L-alanyl-D-glutamate (R02783, EC 6.3.2.9). Catalysed by UDP-N-acetylmuramoylalanine--D-glutamate ligase: FB03_00910.
L-Glutamate <=> D-Glutamate (R00260, EC 5.1.1.3). Catalysed by glutamate racemase: FB03_03035.
D-Serine <=> Pyruvate. D-Serine <=> Pyruvate + Ammonia (R00221, EC 4.3.1.18). Catalysed by D-serine dehydratase: FB03_05385.
meso-2,6-Diaminoheptanedioate => L-Lysine. meso-2,6-Diaminoheptanedioate <=> L-Lysine + CO2 (R00451, EC 4.1.1.20). Catalysed by diaminopimelate decarboxylase: FB03_08380.
